Organism: Anseranas semipalmata. Proteins placed by automatic annotation (unreviewed entries).

Sub-pathway: 5-amino-1-(5-phospho-D-ribosyl)imidazole from N(2)-formyl-N(1)-(5-phospho-D-ribosyl)glycinamide
Step 2 of 2: phosphoribosylformylglycinamidine cyclo-ligase (EC 6.3.3.1); phosphoribosylamine--glycine ligase (EC 6.3.4.13); phosphoribosylglycinamide formyltransferase 1 (EC 2.1.2.2). Genes: Gart_0 (ANSSEM_R09637, A0A7K9UTH0), Gart_1 (ANSSEM_R14147, A0A7K9UUP3)
  2-formamido-N(1)-(5-O-phospho-beta-D-ribosyl)acetamidine + ATP = 5-amino-1-(5-phospho-beta-D-ribosyl)imidazole + ADP + phosphate + H(+) [RHEA:23032]
  5-phospho-beta-D-ribosylamine + glycine + ATP = N(1)-(5-phospho-beta-D-ribosyl)glycinamide + ADP + phosphate + H(+) [RHEA:17453]
  N(1)-(5-phospho-beta-D-ribosyl)glycinamide + (6R)-10-formyltetrahydrofolate = N(2)-formyl-N(1)-(5-phospho-beta-D-ribosyl)glycinamide + (6S)-5,6,7,8-tetrahydrofolate + H(+) [RHEA:15053]

Sub-pathway: 5-amino-1-(5-phospho-D-ribosyl)imidazole-4-carboxamide from 5-amino-1-(5-phospho-D-ribosyl)imidazole-4-carboxylate
Step 2 of 2: adenylosuccinate lyase (EC 4.3.2.2). Genes: Adsl (ANSSEM_R10053, A0A7K9VHK0)
  N(6)-(1,2-dicarboxyethyl)-AMP = fumarate + AMP [RHEA:16853]
  (2S)-2-[5-amino-1-(5-phospho-beta-D-ribosyl)imidazole-4-carboxamido]succinate = 5-amino-1-(5-phospho-beta-D-ribosyl)imidazole-4-carboxamide + fumarate [RHEA:23920]

Sub-pathway: IMP from 5-formamido-1-(5-phospho-D-ribosyl)imidazole-4-carboxamide
Step 1 of 1: IMP cyclohydrolase (EC 3.5.4.10); phosphoribosylaminoimidazolecarboxamide formyltransferase (EC 2.1.2.3). Genes: Atic (ANSSEM_R13988, A0A7K9V1F1)
  IMP + H2O = 5-formamido-1-(5-phospho-D-ribosyl)imidazole-4-carboxamide [RHEA:18445]
  (6R)-10-formyltetrahydrofolate + 5-amino-1-(5-phospho-beta-D-ribosyl)imidazole-4-carboxamide = 5-formamido-1-(5-phospho-D-ribosyl)imidazole-4-carboxamide + (6S)-5,6,7,8-tetrahydrofolate [RHEA:22192]
  10-formyldihydrofolate + 5-amino-1-(5-phospho-beta-D-ribosyl)imidazole-4-carboxamide = 5-formamido-1-(5-phospho-D-ribosyl)imidazole-4-carboxamide + 7,8-dihydrofolate [RHEA:59144]

Not placed at a step:
Other members. Genes: Airc (ANSSEM_R06886, A0A7K9URS9)

Pathway: IMP biosynthesis via de novo pathway (purine metabolism) in Anseranas semipalmata.
